Murein Biosynthesis in Methyloferula stellata AR4 AR4T
Subsystem of EMBL GEMs Methyloferula stellata AR4 AR4T, a genome-scale metabolic model of Methyloferula stellata AR4 AR4T. It holds 14 reactions and 10 genes.
The model file names no subsystems; reactions are grouped by the subsystem or pathway that their identifiers have in BiGG, VMH, KEGG or MetaCyc, so a group may be only a fragment of its pathway.

1. Murein D,D-carboxypeptidase (murein5p3p) (periplasm) (MDDCP5pp), EC 3.4.16.4
   H2O + Two linked disacharide pentapeptide and tripeptide murein units (uncrosslinked, middle of chain) -> D-Alanine + Two linked disacharide tetrapeptide and tripeptide murein units (uncrosslinked, middle of chain)  (periplasm)
   Genes: WP_020173952.1 or WP_020176073.1 or WP_051116052.1

2. Murein L,D-carboxypeptidase (murein4p3p) (periplasm) (MLDCP2Bpp), EC 3.4.17.13
   H2O + Two linked disacharide tetrapeptide and tripeptide murein units (uncrosslinked, middle of chain) -> D-Alanine + Two linked disacharide tripeptide murein units (uncrosslinked, middle of chain)  (periplasm)

3. Murein polymerizing transglycosylase (MPTG)
   2 Undecaprenyl-diphospho-N-acetylmuramoyl-(N-acetylglucosamine)-L-ala-D-glu-meso-2,6-diaminopimeloyl-D-ala-D-ala [cytosol] -> 2 H+ [cytosol] + 2 Undecaprenyl diphosphate [cytosol] + Two linked disacharide pentapeptide murein units (uncrosslinked, middle of chain) [periplasm]
   Genes: WP_020174264.1 or WP_020174749.1 or WP_020175065.1 or WP_020175515.1 or WP_020176522.1 or WP_083931511.1 or (WP_020174264.1 and WP_020175465.1) or (WP_020175065.1 and WP_020175465.1) or (WP_020175465.1 and WP_020176522.1)

4. Murein crosslinking transpeptidase 1A:(A2pm->D-ala) (periplasm) (MCTP1App)
   Two linked disacharide pentapeptide murein units (uncrosslinked, middle of chain) -> D-Alanine + Two disacharide linked murein units, pentapeptide crosslinked tetrapeptide (A2pm->D-ala) (middle of chain)  (periplasm)
   Genes: WP_020175065.1 or WP_020176522.1

5. Murein D,D-carboxypeptidase (murein5px4p) (periplasm) (MDDCP1pp), EC 3.4.16.4
   H2O + Two disacharide linked murein units, pentapeptide crosslinked tetrapeptide (A2pm->D-ala) (middle of chain) -> D-Alanine + Two disacharide linked murein units, tetrapeptide corsslinked tetrapeptide (A2pm->D-ala) (middle of chain)  (periplasm)
   Genes: WP_020173952.1 or WP_020176073.1 or WP_051116052.1

6. Murein L,D-carboxypeptidase (murein5px4p) (periplasm) (MLDCP1App), EC 3.4.17.13
   H2O + Two disacharide linked murein units, pentapeptide crosslinked tetrapeptide (A2pm->D-ala) (middle of chain) -> D-Alanyl-D-alanine + Two disacharide linked murein units, tripeptide crosslinked tetrapeptide (A2pm->D-ala) (middle of chain)  (periplasm)

7. Murein crosslinking transpeptidase 1B:(A2pm->A2pm) (periplasm) (MCTP1Bpp)
   Two linked disacharide pentapeptide murein units (uncrosslinked, middle of chain) -> D-Alanyl-D-alanine + Two disacharide linked murein units, pentapeptide corsslinked tripeptide (A2pm->A2pm) (middle of chain)  (periplasm)
   Genes: WP_020175065.1 or WP_020176522.1

8. Murein L,D-carboxypeptidase (murein5px3p) (periplasm) (MLDCP3App), EC 3.4.17.13
   H2O + Two disacharide linked murein units, pentapeptide corsslinked tripeptide (A2pm->A2pm) (middle of chain) -> D-Alanyl-D-alanine + Two disacharide linked murein units, tripeptide crosslinked tripeptide (A2pm->A2pm) (middle of chain)  (periplasm)

9. Murein D,D-carboxypeptidase (murein5p5p) (periplasm) (MDDCP3pp), EC 3.4.16.4
   H2O + Two linked disacharide pentapeptide murein units (uncrosslinked, middle of chain) -> D-Alanine + Two linked disacharide pentapeptide and tetrapeptide murein units (uncrosslinked, middle of chain)  (periplasm)
   Genes: WP_020173952.1 or WP_020176073.1 or WP_051116052.1

10. Murein D,D-carboxypeptidase (murein5p4p) (periplasm) (MDDCP4pp), EC 3.4.16.4
   H2O + Two linked disacharide pentapeptide and tetrapeptide murein units (uncrosslinked, middle of chain) -> D-Alanine + Two linked disacharide tetrapeptide murein units (uncrosslinked, middle of chain)  (periplasm)
   Genes: WP_020173952.1 or WP_020176073.1 or WP_051116052.1

11. Murein L,D-carboxypeptidase (murein4p4p) (periplasm) (MLDCP1Bpp), EC 3.4.17.13
   H2O + Two linked disacharide tetrapeptide murein units (uncrosslinked, middle of chain) -> D-Alanine + Two linked disacharide tetrapeptide and tripeptide murein units (uncrosslinked, middle of chain)  (periplasm)

12. Murein polymerizing transglycosylase 2 (three linked units) (MPTG2)
   Undecaprenyl-diphospho-N-acetylmuramoyl-(N-acetylglucosamine)-L-ala-D-glu-meso-2,6-diaminopimeloyl-D-ala-D-ala [cytosol] + Two linked disacharide pentapeptide murein units (uncrosslinked, middle of chain) [periplasm] -> H+ [cytosol] + Undecaprenyl diphosphate [cytosol] + Three linked disacharide pentapeptide murein units (uncrosslinked, middle of chain) [periplasm]
   Genes: WP_020174264.1 or WP_020175065.1 or WP_020176522.1 or (WP_020174264.1 and WP_020175465.1) or (WP_020175065.1 and WP_020175465.1) or (WP_020175465.1 and WP_020176522.1)

13. Murein crosslinking transpeptidase 1A:(A2pm->D-ala) (periplasm) (MCTP2App)
   Three linked disacharide pentapeptide murein units (uncrosslinked, middle of chain) -> 2 D-Alanine + Three disacharide linked murein units (pentapeptide crosslinked tetrapeptide (A2pm->D-ala) tetrapeptide corsslinked tetrapeptide (A2pm->D-ala)) (middle of chain)  (periplasm)
   Genes: WP_020175065.1 or WP_020176522.1

14. Murein D,D-carboxypeptidase (murein5px4px4p) (periplasm) (MDDCP2pp), EC 3.4.16.4
   H2O + Three disacharide linked murein units (pentapeptide crosslinked tetrapeptide (A2pm->D-ala) tetrapeptide corsslinked tetrapeptide (A2pm->D-ala)) (middle of chain) -> D-Alanine + Three disacharide linked murein units (tetrapeptide crosslinked tetrapeptide (A2pm->D-ala) & tetrapeptide corsslinked tetrapeptide (A2pm->D-ala)) (middle of chain)  (periplasm)
   Genes: WP_020173952.1 or WP_020176073.1 or WP_051116052.1